D-glycero-D-manno-heptose 7-phosphate biosynthesis in Cesiribacter andamanensis AMV16

Class: Carbohydrate biosynthesis. Proteins placed by automatic annotation (unreviewed entries).

Sub-pathway: D-glycero-alpha-D-manno-heptose 7-phosphate and D-glycero-beta-D-manno-heptose 7-phosphate from sedoheptulose 7-phosphate
Step 1 of 1: D-sedoheptulose-7-phosphate isomerase (EC 5.3.1.28). Genes: gmhA (ADICEAN_03905, M7N0Z1)
  2 D-sedoheptulose 7-phosphate = D-glycero-alpha-D-manno-heptose 7-phosphate + D-glycero-beta-D-manno-heptose 7-phosphate [RHEA:27489]
